Cell wall biosynthesis in Haemophilus pittmaniae HK 85
Subsystem of AGORA2 Haemophilus pittmaniae HK 85, a genome-scale metabolic model of Haemophilus pittmaniae HK 85, version 2.01. It holds 35 reactions and 17 genes.
Reactions are grouped by the subsystem they have in other AGORA2 strains.

reaction | equation | compartment | EC | gene rule | PMID
G1PACT: glucosamine-1-phosphate N-acetyltransferase | Acetyl-CoA + D-Glucosamine 1-phosphate -> N-Acetyl-D-glucosamine 1-phosphate + Coenzyme A + proton | cytoplasm | 2.3.1.157 | HMPREF9952_RS01355 and HMPREF9952_RS01355 | -
GLNSP1: glutamine synthetase (uaaAgld) | ATP + Ammonium + Undecaprenyl-diphospho-N-acetylmuramoyl-(N-acetylglucosamine)-L-alanyl-D-glutamyl-L-lysyl-D-alanyl-D-alanine -> ADP + proton + hydrogenphosphate + Undecaprenyl-diphospho-N-acetylmuramoyl-(N-acetylglucosamine)-L-alanyl-D-glutaminyl-L-lysyl-D-alanyl-D-alanine | cytoplasm | 6.3.1.2 | HMPREF9952_RS01350 | -
HDG3PACT: Hexadecanoyl(palmitoyl)-glycerol-3-phosphate O-acyltransferase | Glycerol 3-phosphate + fa6coa,Iso-C16:0 CoA Isohexadecanoyl-CoA <-> 1-hexadecanoyl-sn-glycerol 3-phosphate + Coenzyme A | cytoplasm | - | HMPREF9952_RS01220 and HMPREF9952_RS03785 | -
PGAMT: phosphoglucosamine mutase | D-Glucosamine 1-phosphate <-> D-Glucosamine 6-phosphate | cytoplasm | 5.4.2.10 | HMPREF9952_RS00120 | -
SGAT: Stearoyl-glycerol-3-phosphate O-acyltransferase | Glycerol 3-phosphate + Stearoyl-CoA (n-C18:0CoA) -> 1-octadecanoyl-sn-glycerol 3-phosphate + Coenzyme A | cytoplasm | - | HMPREF9952_RS03785 and HMPREF9952_RS01220 | -
TDG3PACT: Tetradecanoyl-CoA(myristoyl)-glycerol-3-phosphate O-acyltransferase | Glycerol 3-phosphate + Tetradecanoyl-CoA (n-C14:0CoA) <-> 1-tetradecanoyl-sn-glycerol 3-phosphate + Coenzyme A | cytoplasm | - | HMPREF9952_RS03785 and HMPREF9952_RS01220 | -
TDPDRE: DTDP-4-Dehydrorhamnose 3, 5-Epimerase | dTDP-4-dehydro-6-deoxy-alpha-D-glucose(2-) -> dTDP-4-dehydro-6-deoxy-L-mannose(2-) | cytoplasm | 5.1.3.13 | - | -
TECA5S140: myristoyl-lipoteichoic acid synthesis (n=24), linked, N-acetylglucosamine substituted | Myristoyllipoteichoic acid (n=24), linked, unsubstituted + 24 UDP-N-acetyl-alpha-D-glucosamine(2-) <-> 24 proton + Myristoyllipoteichoic acid (n=24), linked, N-acetyl-D-glucosamine + 24 UDP | cytoplasm | 2.7.8.- | HMPREF9952_RS05230 | -
TECA5S160: palmitoyl-lipoteichoic acid synthesis (n=24), linked, N-acetylglucosamine substituted | Palmitoyllipoteichoic acid (n=24), linked, unsubstituted + 24 UDP-N-acetyl-alpha-D-glucosamine(2-) <-> 24 proton + Palmitoyllipoteichoic acid (n=24), linked, N-acetyl-D-glucosamine + 24 UDP | cytoplasm | 2.7.8.- | HMPREF9952_RS05230 | -
TECA5S180: stearoyl-lipoteichoic acid synthesis (n=24), linked, N-acetylglucosamine substituted | Stearoyllipoteichoic acid (n=24), linked, unsubstituted + 24 UDP-N-acetyl-alpha-D-glucosamine(2-) <-> 24 proton + Stearoyllipoteichoic acid (n=24), linked, N-acetyl-D-glucosamine + 24 UDP | cytoplasm | 2.7.8.- | HMPREF9952_RS05230 | -
TECA5SAI15: anteisopentadecanoyl-lipoteichoic acid synthesis (n=24), linked, N-acetylglucosamine substituted | Anteisopentadecanoyllipoteichoic acid (n=24), linked, unsubstituted + 24 UDP-N-acetyl-alpha-D-glucosamine(2-) <-> Anteisopentadecanoyllipoteichoic acid (n=24), linked, N-acetyl-D-glucosamine + 24 proton + 24 UDP | cytoplasm | 2.7.8.- | HMPREF9952_RS05230 | -
TECA5SAI17: anteisoheptadecanoyl-lipoteichoic acid synthesis (n=24), linked, N-acetylglucosamine substituted | Anteisoheptadecanoyllipoteichoic acid (n=24), linked, unsubstituted + 24 UDP-N-acetyl-alpha-D-glucosamine(2-) <-> Anteisoheptadecanoyllipoteichoic acid (n=24), linked, N-acetyl-D-glucosamine + 24 proton + 24 UDP | cytoplasm | 2.7.8.- | HMPREF9952_RS05230 | -
TECA5SI14: isotetradecanoyl-lipoteichoic acid synthesis (n=24), linked, N-acetylglucosamine substituted | Isotetradecanoyllipoteichoic acid (n=24), linked, unsubstituted + 24 UDP-N-acetyl-alpha-D-glucosamine(2-) <-> 24 proton + Isotetradecanoyllipoteichoic acid (n=24), linked, N-acetyl-D-glucosamine + 24 UDP | cytoplasm | 2.7.8.- | HMPREF9952_RS05230 | -
TECA5SI15: isopentadecanoyl-lipoteichoic acid synthesis (n=24), linked, N-acetylglucosamine substituted | Isopentadecanoyllipoteichoic acid (n=24), linked, unsubstituted + 24 UDP-N-acetyl-alpha-D-glucosamine(2-) <-> 24 proton + Isopentadecanoyllipoteichoic acid (n=24), linked, N-acetyl-D-glucosamine + 24 UDP | cytoplasm | 2.7.8.- | HMPREF9952_RS05230 | -
TECA5SI16: isohexadecanoyl-lipoteichoic acid synthesis (n=24), linked, N-acetylglucosamine substituted | Isohexadecanoyllipoteichoic acid (n=24), linked, unsubstituted + 24 UDP-N-acetyl-alpha-D-glucosamine(2-) <-> 24 proton + Isohexadecanoyllipoteichoic acid (n=24), linked, N-acetyl-D-glucosamine + 24 UDP | cytoplasm | 2.7.8.- | HMPREF9952_RS05230 | -
TECA5SI17: isoheptadecanoyl-lipoteichoic acid synthesis (n=24), linked, N-acetylglucosamine substituted | Isoheptadecanoyllipoteichoic acid (n=24), linked, unsubstituted + 24 UDP-N-acetyl-alpha-D-glucosamine(2-) <-> 24 proton + Isoheptadecanoyllipoteichoic acid (n=24), linked, N-acetyl-D-glucosamine + 24 UDP | cytoplasm | 2.7.8.- | HMPREF9952_RS05230 | -
TECAAE: Teichoic acid D-alanine substituted export | Peptidoglycan polymer (n-1 subunits) + Prenol-45n teichoic acid-alanine substituted <-> glycerol teichoic acid (n=45), linked, D-ala substituted + Undecaprenyl phosphate | cytoplasm | - | HMPREF9952_RS03055 and unknown gene | -
ACGAMT: UDP-N-acetylglucosamine:undecaprenylphosphate N-acetylglucosamine -1-phosphate transferase | UDP-N-acetyl-alpha-D-glucosamine(2-) + Undecaprenyl phosphate -> UMP + Undecaprenyl diphospho N-acetyl-glucosamine | cytoplasm | 2.7.8.33 | HMPREF9952_RS05230 | -
PAPPT2: phospho-N-acetylmuramoyl-pentapeptide-transferase (gamma-glutamate) | UDP-N-acetylmuramoyl-L-alanyl-gamma-D-glutamyl-L-lysyl-D-alanyl-D-alanine + Undecaprenyl phosphate -> Undecaprenyl-diphospho-N-acetylmuramoyl-L-alanyl-gamma-D-glutamyl-L-lysyl-D-alanyl-D-alanine + UMP | cytoplasm | 2.7.8.13 | HMPREF9952_RS07430 | -
UAGPT2: UDP-N-acetylglucosamine-N-acetylmuramyl-(pentapeptide)pyrophosphoryl-undecaprenol N-acetylglucosamine transferase | Undecaprenyl-diphospho-N-acetylmuramoyl-L-alanyl-gamma-D-glutamyl-L-lysyl-D-alanyl-D-alanine + UDP-N-acetyl-alpha-D-glucosamine(2-) -> proton + Undecaprenyl-diphospho-N-acetylmuramoyl-(N-acetylglucosamine)-L-alanyl-gamma-D-glutamyl-L-lysyl-D-alanyl-D-alanine + UDP | cytoplasm | 2.4.1.227 | HMPREF9952_RS07445 | -
GLNSP2: glutamine synthetase (uaaGgla) | ATP + Ammonium + Undecaprenyl-diphospho-N-acetylmuramoyl-(N-acetylglucosamine)-L-alanyl-gamma-D-glutamyl-L-lysyl-D-alanyl-D-alanine -> ADP + proton + hydrogenphosphate + Undecaprenyl-diphospho-N-acetylmuramoyl-(N-acetylglucosamine)-L-alanyl-D-isoglutaminyl-L-lysyl-D-alanyl-D-alanine | cytoplasm | 6.3.1.2 | HMPREF9952_RS01350 | -
PAPPT3: phospho-N-acetylmuramoyl-pentapeptide-transferase (meso-2,6-diaminopimelate) | Undecaprenyl phosphate + UDP-N-acetylmuramoyl-L-alanyl-D-glutamyl-meso-2,6-diaminopimeloyl-D-alanyl-D-alanine -> Undecaprenyl-diphospho-N-acetylmuramoyl-L-alanyl-D-glutamyl-meso-2,6-diaminopimeloyl-D-alanyl-D-alanine + UMP | cytoplasm | 2.7.8.13 | HMPREF9952_RS07430 | -
UAGPT3: UDP-N-acetylglucosamine-N-acetylmuramyl-(pentapeptide)pyrophosphoryl-undecaprenol N-acetylglucosamine transferase | UDP-N-acetyl-alpha-D-glucosamine(2-) + Undecaprenyl-diphospho-N-acetylmuramoyl-L-alanyl-D-glutamyl-meso-2,6-diaminopimeloyl-D-alanyl-D-alanine -> proton + Undecaprenyl-diphospho-N-acetylmuramoyl-(N-acetylglucosamine)-L-ala-D-glu-meso-2,6-diaminopimeloyl-D-ala-D-ala + UDP | cytoplasm | 2.4.1.227 | HMPREF9952_RS07445 | -
GLNSP3: glutamine synthetase (uaagmda) | ATP + Ammonium + Undecaprenyl-diphospho-N-acetylmuramoyl-(N-acetylglucosamine)-L-ala-D-glu-meso-2,6-diaminopimeloyl-D-ala-D-ala -> ADP + proton + hydrogenphosphate + Undecaprenyl-diphospho-N-acetylmuramoyl-(N-acetylglucosamine)-L-alanyl-D-glutaminyl-meso-2,6-diaminopimeloyl-D-alanyl-D-alanine | cytoplasm | 6.3.1.2 | HMPREF9952_RS01350 | -
PEPGLY: Peptidoglycan subunit synthesis | Peptidoglycan polymer (n-1 subunits) + proton + Undecaprenyl-diphospho-N-acetylmuramoyl-(N-acetylglucosamine)-L-ala-D-glu-meso-2,6-diaminopimeloyl-D-ala-D-ala -> Peptidoglycan polymer (n subunits) + Carbon dioxide + Undecaprenyl diphosphate | cytoplasm | - | HMPREF9952_RS10705 or HMPREF9952_RS10700 | -
UDCPDP: undecaprenyl-diphosphatase | Water + Undecaprenyl diphosphate -> proton + hydrogenphosphate + Undecaprenyl phosphate | cytoplasm | 3.6.1.27 | - | -
TECAGE: Teichoic acid glucose substituted export | Peptidoglycan polymer (n-1 subunits) + Prenol-45n teichoic acid-glucose substituted <-> glycerol teichoic acid (n=45), linked, glucose substituted + Undecaprenyl phosphate | cytoplasm | - | HMPREF9952_RS03055 and unknown gene | -
TECAUE: Teichoic acid unsubstituted export | Peptidoglycan polymer (n-1 subunits) + Prenol-45n teichoic acid <-> glycerol teichoic acid (n=45), linked, unsubstituted + Undecaprenyl phosphate | cytoplasm | - | HMPREF9952_RS03055 and unknown gene | -
UAPGR: UDP-N-acetylenolpyruvoylglucosamine reductase | proton + Nicotinamide adenine dinucleotide phosphate - reduced + UDP-N-acetyl-3-O-(1-carboxyvinyl)-D-glucosamine -> Nicotinamide adenine dinucleotide phosphate + UDP-N-acetylmuramate | cytoplasm | 1.1.1.158 | HMPREF9952_RS01190 | -
UAMAS: UDP-N-acetylmuramoyl-L-alanine synthetase | L-alanine + ATP + UDP-N-acetylmuramate -> ADP + proton + hydrogenphosphate + UDP-N-acetylmuramoyl-L-alanine | cytoplasm | 6.3.2.8 | HMPREF9952_RS07450 | -
UAMAGS: UDP-N-acetylmuramoyl-L-alanyl-D-glutamate synthetase | ATP + D-Glutamate + UDP-N-acetylmuramoyl-L-alanine -> ADP + proton + hydrogenphosphate + UDP-N-acetylmuramoyl-L-alanyl-D-glutamate | cytoplasm | 6.3.2.9 | HMPREF9952_RS07435 | -
UAAGDS: UDP-N-acetylmuramoyl-L-alanyl-D-glutamyl-meso-2,6-diaminopimelate synthetase | meso-2,6-Diaminoheptanedioate + ATP + UDP-N-acetylmuramoyl-L-alanyl-D-glutamate -> ADP + proton + hydrogenphosphate + UDP-N-acetylmuramoyl-L-alanyl-D-gamma-glutamyl-meso-2,6-diaminopimelate | cytoplasm | 6.3.2.13 | HMPREF9952_RS07420 | -
UGMDDS: UDP-N-acetylmuramoyl-L-alanyl-D-glutamyl-meso-2,6-diaminopimeloyl-D-alanyl-D-alanine synthetase | D-Alanyl-D-alanine + ATP + UDP-N-acetylmuramoyl-L-alanyl-D-gamma-glutamyl-meso-2,6-diaminopimelate -> ADP + proton + hydrogenphosphate + UDP-N-acetylmuramoyl-L-alanyl-D-glutamyl-meso-2,6-diaminopimeloyl-D-alanyl-D-alanine | cytoplasm | 6.3.2.15 | - | -
UDCPDPS: Undecaprenyl diphosphate synthase | Farnesyl diphosphate + 8 Isopentenyl diphosphate -> 8 Diphosphate + Undecaprenyl diphosphate | cytoplasm | 2.5.1.31 | HMPREF9952_RS02860 | -
URFGTT | 2-Octaprenyl-6-methoxy-1,4-benzoquinone + S-Adenosyl-L-methionine -> 2-Octaprenyl-3-methyl-6-methoxy-1,4-benzoquinone + S-Adenosyl-L-homocysteine + proton | cytoplasm | 2.1.1.- | HMPREF9952_RS03710 | -

Genes: HMPREF9952_RS05230, HMPREF9952_RS01355, HMPREF9952_RS01350, HMPREF9952_RS01220, HMPREF9952_RS03785, HMPREF9952_RS07430, HMPREF9952_RS10705, HMPREF9952_RS10700, HMPREF9952_RS00120, HMPREF9952_RS03055, HMPREF9952_RS07420, HMPREF9952_RS07445, HMPREF9952_RS07435, HMPREF9952_RS07450, HMPREF9952_RS01190, HMPREF9952_RS02860, HMPREF9952_RS03710